L-cysteine biosynthesis in Sphaerisporangium rubeum

Class: Amino-acid biosynthesis. Proteins placed by automatic annotation (unreviewed entries).

Sub-pathway: L-cysteine from L-homocysteine and L-serine
Step 1 of 2: cystathionine beta-synthase (EC 4.2.1.22). Genes: BJ992_005782 (A0A7X0IJH4)
  L-homocysteine + L-serine = L,L-cystathionine + H2O [RHEA:10112]
